Riboflavin biosynthesis in Frankia torreyi

Class: Cofactor biosynthesis. Proteins placed by automatic annotation (unreviewed entries).

Sub-pathway: 2-hydroxy-3-oxobutyl phosphate from D-ribulose 5-phosphate
Step 1 of 1: 3,4-dihydroxy-2-butanone-4-phosphate synthase (EC 4.1.99.12); GTP cyclohydrolase II (EC 3.5.4.25). Genes: ribBA (FF36_04375, A0A0D8BB66)
  D-ribulose 5-phosphate = (2S)-2-hydroxy-3-oxobutyl phosphate + formate + H(+) [RHEA:18457]
  GTP + 4 H2O = 2,5-diamino-6-hydroxy-4-(5-phosphoribosylamino)-pyrimidine + formate + 2 phosphate + 3 H(+) [RHEA:23704]

Sub-pathway: riboflavin from 2-hydroxy-3-oxobutyl phosphate and 5-amino-6-(D-ribitylamino)uracil
Step 1 of 2: 6,7-dimethyl-8-ribityllumazine synthase (EC 2.5.1.78). Genes: ribH (FF36_04376, A0A0D8BAX0)
  (2S)-2-hydroxy-3-oxobutyl phosphate + 5-amino-6-(D-ribitylamino)uracil = 6,7-dimethyl-8-(1-D-ribityl)lumazine + phosphate + 2 H2O + H(+) [RHEA:26152]
